Organism: Thermomonospora cellulosilytica. Proteins placed by automatic annotation (unreviewed entries).

Other members. Genes: pafA (HNR21_004919, A0A7W3N226)

Pathway: protein pupylation (protein modification) in Thermomonospora cellulosilytica.
